Regulon: Medtr2g016030 targets
Species: Medicago truncatula
Database: PlantRegMap
Method: promoter motif matches that lie in conserved elements or pass the FunTFBS conservation filter

Targets with a functional binding site (FunTFBS) (81):
Medtr3g011650, Medtr6g080650, Medtr2g101720, Medtr4g012490, Medtr6g006275, Medtr1g098900, Medtr3g072350, Medtr2g089930, Medtr3g081580, Medtr6g027660, Medtr3g031750, Medtr2g013220, Medtr8g012500, Medtr4g113480, Medtr7g018370, Medtr8g037880, Medtr7g034575, Medtr3g465390, Medtr8g089720, Medtr3g095490, Medtr7g091810, Medtr6g043360, Medtr2g083250, Medtr5g049650, Medtr1g105435,
Medtr4g131810, Medtr8g071220, Medtr1g106940, Medtr4g116900, Medtr4g125810, Medtr3g011920, Medtr8g020540, Medtr4g098700, Medtr1g115485, Medtr1g107255, Medtr7g012840, Medtr4g058740, Medtr7g069050, Medtr3g014720, Medtr0003s0490, Medtr2g460800, Medtr7g077215, Medtr2g104370, Medtr7g079300, Medtr4g081710, Medtr3g115370, Medtr2g105130, Medtr7g057170, Medtr4g026755, Medtr7g062120,
Medtr4g132160, Medtr3g096370, Medtr4g006240, Medtr2g062270, Medtr3g096020, Medtr3g055210, Medtr5g061620, Medtr2g077055, Medtr3g103350, Medtr0368s0040, Medtr2g104475, Medtr2g080990, Medtr7g024290, Medtr1g017160, Medtr1g039410, Medtr2g007870, Medtr8g085280, Medtr3g093730, Medtr8g461110, Medtr8g063820, Medtr3g465550, Medtr7g034625, Medtr3g089977, Medtr7g034015, Medtr3g014790,
Medtr7g114680, Medtr8g074350, Medtr7g098160, Medtr7g022750, Medtr1g107410, Medtr8g063220

Targets with a motif in a conserved element (280):
Medtr8g040080, Medtr8g102340, Medtr6g068870, Medtr3g464260, Medtr6g022230, Medtr3g095080, Medtr8g103065, Medtr7g005930, Medtr3g108730, Medtr4g032390, Medtr4g099050, Medtr0005s0140, Medtr8g083220, Medtr6g012450, Medtr6g022160, Medtr3g082630, Medtr8g017210, Medtr7g074650, Medtr1g114240, Medtr8g073250, Medtr3g110460, Medtr3g051060, Medtr1g021965, Medtr4g064730, Medtr7g074100,
Medtr3g078010, Medtr4g011190, Medtr6g016015, Medtr1g101600, Medtr2g060600, Medtr5g030010, Medtr8g100100, Medtr4g113335, Medtr3g080025, Medtr5g076850, Medtr3g101090, Medtr2g059590, Medtr3g007770, Medtr5g022980, Medtr3g047890, Medtr7g087510, Medtr2g097290, Medtr4g108360, Medtr7g011663, Medtr4g093150, Medtr4g127290, Medtr2g019450, Medtr4g079350, Medtr7g028975, Medtr1g061590,
Medtr8g102240, Medtr4g059790, Medtr3g109030, Medtr2g060910, Medtr4g451295, Medtr4g130300, Medtr5g029370, Medtr3g077670, Medtr2g102243, Medtr7g046260, Medtr3g070340, Medtr8g077390, Medtr8g091840, Medtr4g110120, Medtr0002s0650, Medtr2g076680, Medtr4g092130, Medtr3g088400, Medtr3g083580, Medtr1g047370, Medtr6g052220, Medtr7g100110, Medtr4g088950, Medtr6g088500, Medtr5g047050,
Medtr7g115030, Medtr4g123547, Medtr4g109490, Medtr4g026080, Medtr4g083490, Medtr4g099110, Medtr1g084840, Medtr6g090405, Medtr2g033385, Medtr8g095140, Medtr8g014330, Medtr0573s0020, Medtr8g432540, Medtr0027s0120, Medtr5g080920, Medtr1g016010, Medtr0240s0050, Medtr1g084920, Medtr7g016600, Medtr4g037560, Medtr3g095680, Medtr7g099330, Medtr1g028610, Medtr5g091430, Medtr3g078090,
Medtr1g077260, Medtr2g033835, Medtr2g058520, Medtr1g083290, Medtr7g116570, Medtr4g098835, Medtr3g090860, Medtr1g069825, Medtr2g078700, Medtr3g109760, Medtr1g080472, Medtr8g103740, Medtr8g023130, Medtr3g068000, Medtr2g018030, Medtr7g066730, Medtr4g119650, Medtr4g086855, Medtr2g007340, Medtr8g087010, Medtr4g035040, Medtr8g037150, Medtr6g012680, Medtr2g095390, Medtr0036s0210,
Medtr3g102170, Medtr4g095780, Medtr4g128310, Medtr7g058510, Medtr8g107210, Medtr2g096125, Medtr7g039490, Medtr7g089400, Medtr8g036640, Medtr7g116610, Medtr5g098300, Medtr5g097300, Medtr1g075870, Medtr7g060630, Medtr4g115130, Medtr1g077600, Medtr4g028130, Medtr5g049250, Medtr4g074600, Medtr3g035620, Medtr1g071780, Medtr2g012940, Medtr6g089040, Medtr3g106700, Medtr2g064310,
Medtr6g477860, Medtr3g064600, Medtr2g023110, Medtr2g101520, Medtr7g020860, Medtr4g115390, Medtr8g010130, Medtr3g101150, Medtr5g076280, Medtr8g091650, Medtr6g018430, Medtr3g116590, Medtr1g080680, Medtr6g011330, Medtr1g110210, Medtr2g033380, Medtr8g010120, Medtr2g018360, Medtr5g021710, Medtr5g009130, Medtr8g066780, Medtr3g073560, Medtr8g069835, Medtr5g076270, Medtr4g097520,
Medtr3g095530, Medtr7g069590, Medtr8g087400, Medtr7g109760, Medtr4g094280, Medtr5g064800, Medtr6g042720, Medtr7g077690, Medtr7g079390, Medtr5g020890, Medtr3g087930, Medtr0392s0020, Medtr3g035630, Medtr1g017570, Medtr3g086010, Medtr4g049390, Medtr1g075790, Medtr8g446430, Medtr5g018540, Medtr4g122085, Medtr2g092930, Medtr2g078750, Medtr4g075760, Medtr7g005920, Medtr5g037160,
Medtr2g036920, Medtr4g125490, Medtr4g088210, Medtr8g024250, Medtr4g096900, Medtr8g077360, Medtr5g068210, Medtr7g006450, Medtr1g101390, Medtr6g032990, Medtr2g011350, Medtr5g018600, Medtr1g109620, Medtr6g016010, Medtr2g029010, Medtr3g093860, Medtr1g111060, Medtr8g098575, Medtr4g113140, Medtr8g045470, Medtr3g077750, Medtr4g112025, Medtr3g088855, Medtr1g077640, Medtr4g006070,
Medtr8g080000, Medtr4g134360, Medtr5g089820, Medtr0252s0060, Medtr3g106320, Medtr1g041430, Medtr5g096310, Medtr7g095260, Medtr2g032710, Medtr5g071200, Medtr3g096190, Medtr3g105030, Medtr2g034240, Medtr4g035550, Medtr5g015070, Medtr1g084950, Medtr2g100100, Medtr6g052140, Medtr4g127480, Medtr8g103320, Medtr5g080940, Medtr4g127700, Medtr1g070280, Medtr4g058950, Medtr4g118360,
Medtr7g018200, Medtr0022s0430, Medtr5g030690, Medtr2g060580, Medtr8g027970, Medtr3g095690, Medtr3g091650, Medtr1g060990, Medtr2g033820, Medtr1g090640, Medtr7g090240, Medtr2g100490, Medtr5g026400, Medtr5g430750, Medtr6g051950, Medtr1g008990, Medtr5g038600, Medtr1g485020, Medtr7g108210, Medtr3g067650, Medtr2g063460, Medtr3g079915, Medtr2g014470, Medtr2g075400, Medtr3g108808,
Medtr7g069990, Medtr2g093740, Medtr0066s0040, Medtr2g099990, Medtr6g013750
